Organism: Durio zibethinus
Source: MapMan bin assignment (PLAZA 5.0)

Genes assigned to this bin (2):
- Duzib205G0984
- Duzib068G1379

MapMan bin: Chromatin organisation > post-translational histone modification > PRC1 bifunctional histone ubiquitination and methylation reader complex > core components > LHP1-regulatory component ELP1
Identifier: 12.3.6.1.5
Parent bin: Chromatin organisation > post-translational histone modification > PRC1 bifunctional histone ubiquitination and methylation reader complex > core components
